Chromatin organisation > post-translational histone modification > histone acetylation > histone acetyltransferase (HAC/HPCAT)
Aegilops tauschii, MapMan bin assignment (PLAZA 5.0)

Identifier: 12.3.1.2
Parent bin: Chromatin organisation > post-translational histone modification > histone acetylation

Genes assigned to this bin (5):
AET2Gv20062900 AET3Gv21226800 AET6Gv20278000 AET6Gv20829900 AET7Gv21004300
